Chorismate biosynthesis in Micromonospora yangpuensis

Class: Metabolic intermediate biosynthesis. Proteins placed by automatic annotation (unreviewed entries).

Sub-pathway: chorismate from D-erythrose 4-phosphate and phosphoenolpyruvate
Step 1 of 7: 3-deoxy-7-phosphoheptulonate synthase (EC 2.5.1.54). Genes: GA0070617_4174 (A0A1C6V079), GA0070617_4761 (A0A1C6V661), GA0070617_5867 (A0A1C6VHU3)
  D-erythrose 4-phosphate + phosphoenolpyruvate + H2O = 7-phospho-2-dehydro-3-deoxy-D-arabino-heptonate + phosphate [RHEA:14717]
Step 2 of 7: 3-dehydroquinate synthase (EC 4.2.3.4). Genes: aroB (GA0070617_2479, A0A1C6UIJ1)
  7-phospho-2-dehydro-3-deoxy-D-arabino-heptonate = 3-dehydroquinate + phosphate [RHEA:21968]
Step 3 of 7: 3-dehydroquinate dehydratase (EC 4.2.1.10). Genes: aroQ (GA0070617_2480, A0A1C6UI97)
  3-dehydroquinate = 3-dehydroshikimate + H2O [RHEA:21096]
Step 5 of 7: shikimate kinase (EC 2.7.1.71). Genes: aroK (GA0070617_2477, A0A1C6UIB9)
  shikimate + ATP = 3-phosphoshikimate + ADP + H(+) [RHEA:13121]
Step 6 of 7: 3-phosphoshikimate 1-carboxyvinyltransferase (EC 2.5.1.19). Genes: aroA (GA0070617_4952, A0A1C6V8E3)
  3-phosphoshikimate + phosphoenolpyruvate = 5-O-(1-carboxyvinyl)-3-phosphoshikimate + phosphate [RHEA:21256]
Step 7 of 7: chorismate synthase (EC 4.2.3.5). Genes: aroC (GA0070617_2476, A0A1C6UIL0)
  5-O-(1-carboxyvinyl)-3-phosphoshikimate = chorismate + phosphate [RHEA:21020]
